ntrk3
Organism: Xenopus tropicalis

Receptors in cell-cell communication lists:
ptprs: listed by ConnectomeDB2025; inferred from the human pair; PMID 21262467